Dimethylallyl diphosphate biosynthesis in Aliidiomarina halalkaliphila

Class: Isoprenoid biosynthesis. Proteins placed by automatic annotation (unreviewed entries).

Sub-pathway: dimethylallyl diphosphate from (2E)-4-hydroxy-3-methylbutenyl diphosphate
Step 1 of 1: 4-hydroxy-3-methylbut-2-enyl diphosphate reductase (EC 1.17.7.4). Genes: ispH (FM042_05475, A0A552X5J1)
  dimethylallyl diphosphate + 2 oxidized [2Fe-2S]-[ferredoxin] + H2O = (2E)-4-hydroxy-3-methylbut-2-enyl diphosphate + 2 reduced [2Fe-2S]-[ferredoxin] + 2 H(+) [RHEA:24825]
  isopentenyl diphosphate + 2 oxidized [2Fe-2S]-[ferredoxin] + H2O = (2E)-4-hydroxy-3-methylbut-2-enyl diphosphate + 2 reduced [2Fe-2S]-[ferredoxin] + 2 H(+) [RHEA:24488]
